A KEGG organism pathway
Organism: Staphylococcus caprae (Prokaryotes > Bacteria > Bacilli > Staphylococcus)
Projected from a reference pathway through KEGG orthologs, so not all of it need apply to this organism.

Genes
  DWB96_10490: undecaprenyl/decaprenyl-phosphate alpha-N-acetylglucosaminyl 1-phosphate transferase [K02851; EC 2.7.8.33, 2.7.8.35]
  pgaC (DWB96_00910): poly-beta-1,6 N-acetyl-D-glucosamine synthase [K11936; EC 2.4.1.-]
  icaD (DWB96_00905): intracellular adhesion protein D [K21461]
  cysE (DWB96_11925): serine O-acetyltransferase [K00640; EC 2.3.1.30]

Name of this pathway: Exopolysaccharide biosynthesis - Staphylococcus caprae
KEGG pathway scar00543
Class: Metabolism > Glycan biosynthesis and metabolism
